Nucleotide Salvage Pathway in Agromyces aureus AR33
Subsystem of EMBL GEMs Agromyces aureus AR33, a genome-scale metabolic model of Agromyces aureus AR33. It holds 83 reactions and 55 genes.
The model file names no subsystems; reactions are grouped by the subsystem or pathway that their identifiers have in BiGG, VMH, KEGG or MetaCyc, so a group may be only a fragment of its pathway.

1. Adenosine deaminase, EC 3.5.4.4
   Adenosine + H+ + H2O => Inosine + Ammonium  (cytosol)
   Genes: WP_067878504.1

2. Inosine hydrolase, EC 3.2.2.8
   H2O + Inosine => Hypoxanthine + D-Ribose  (cytosol)
   Genes: WP_067879046.1

3. Hypoxanthine dehydrogenase, EC 1.17.1.4
   H2O + Hypoxanthine + NAD+ => H+ + NADH + Xanthine  (cytosol)
   Genes: WP_067874004.1 and WP_067874007.1

4. Purine-nucleoside phosphorylase (Xanthosine), EC 2.4.2.1
   Phosphate + Xanthosine <=> Alpha-D-Ribose 1-phosphate + Xanthine  (cytosol)
   Genes: WP_067878495.1

5. Purine-nucleoside phosphorylase (Adenosine), EC 2.4.2.1
   Adenosine + Phosphate <=> Adenine + Alpha-D-Ribose 1-phosphate  (cytosol)
   Genes: WP_067878495.1

6. Adenine phosphoribosyltransferase, EC 2.4.2.8
   Adenine + 5-Phospho-alpha-D-ribose 1-diphosphate => AMP + Diphosphate  (cytosol)
   Genes: WP_067880086.1

7. Purine-nucleoside phosphorylase (Deoxyadenosine), EC 2.4.2.1
   Deoxyadenosine + Phosphate <=> 2-Deoxy-D-ribose 1-phosphate + Adenine  (cytosol)
   Genes: WP_067878495.1

8. Purine-nucleoside phosphorylase (Deoxyguanosine), EC 2.4.2.4
   Deoxyguanosine + Phosphate <=> 2-Deoxy-D-ribose 1-phosphate + Guanine  (cytosol)
   Genes: WP_067878495.1

9. Purine-nucleoside phosphorylase (Deoxyinosine), EC 2.4.2.4
   Deoxyinosine + Phosphate <=> 2-Deoxy-D-ribose 1-phosphate + Hypoxanthine  (cytosol)
   Genes: WP_067878495.1

10. Thymidine phosphorylase, EC 2.4.2.4
   Phosphate + Thymidine <=> 2-Deoxy-D-ribose 1-phosphate + Thymine  (cytosol)
   Genes: WP_067878507.1

11. Hypoxanthine phosphoribosyltransferase (Hypoxanthine), EC 2.4.2.8
   Hypoxanthine + 5-Phospho-alpha-D-ribose 1-diphosphate => IMP + Diphosphate  (cytosol)
   Genes: WP_067878175.1 or WP_067879175.1

12. Purine-nucleoside phosphorylase (Inosine), EC 2.4.2.15
   Inosine + Phosphate <=> Hypoxanthine + Alpha-D-Ribose 1-phosphate  (cytosol)
   Genes: WP_067878495.1

13. Purine-nucleoside phosphorylase (Guanosine), EC 2.4.2.15
   Guanosine + Phosphate <=> Guanine + Alpha-D-Ribose 1-phosphate  (cytosol)
   Genes: WP_067878495.1

14. Guanine deaminase, EC 3.5.4.3
   Guanine + H+ + H2O => Ammonium + Xanthine  (cytosol)
   Genes: WP_084003302.1

15. Xanthine dehydrogenase, EC 1.17.1.4
   H2O + NAD+ + Xanthine => H+ + NADH + Urate  (cytosol)
   Genes: WP_067876749.1 or (WP_067874004.1 and WP_067874007.1)

16. Xanthine phosphoribosyltransferase, EC 2.4.2.8
   5-Phospho-alpha-D-ribose 1-diphosphate + Xanthine => Diphosphate + Xanthosine 5'-phosphate  (cytosol)
   Genes: WP_067878175.1

17. Guanine phosphoribosyltransferase, EC 2.4.2.8
   Guanine + 5-Phospho-alpha-D-ribose 1-diphosphate => GMP + Diphosphate  (cytosol)
   Genes: WP_067878175.1 or WP_067879175.1

18. Guanylate kinase (GMP:ATP), EC 2.7.4.8
   ATP + GMP <=> ADP + GDP  (cytosol)
   Genes: WP_084003406.1

19. Adenylate kinase, EC 2.7.4.3
   AMP + ATP <=> 2 ADP  (cytosol)
   Genes: WP_067878876.1

20. Adentylate kinase (GTP), EC 2.7.4.4
   AMP + GTP <=> ADP + GDP  (cytosol)
   Genes: WP_067878876.1

21. Adenylate cyclase, EC 4.6.1.1
   ATP => CAMP + Diphosphate  (cytosol)
   Genes: WP_067871599.1

22. 3',5'-cyclic-nucleotide phosphodiesterase, EC 3.1.4.53
   CAMP + H2O => AMP + H+  (cytosol)
   Genes: WP_067872666.1 or WP_067880244.1

23. ADPribose diphosphatase, EC 3.6.1.13
   ADPribose + H2O => AMP + 2 H+ + Alpha-D-Ribose 5-phosphate  (cytosol)
   Genes: WP_067871566.1 or WP_067874263.1 or WP_067874989.1 or WP_067877494.1

24. Ap4A synthetase, EC 2.7.7
   2 ATP + H+ => P1,P4-Bis(5'-adenosyl) tetraphosphate + Diphosphate  (cytosol)
   Genes: WP_067879147.1

25. Ap4A hydrolase, EC 3.6.1.41
   P1,P4-Bis(5'-adenosyl) tetraphosphate + H2O => 2 ADP + 2 H+  (cytosol)

26. ATP amine hydrolysis (spontaneous), EC 3.5.4.18
   ATP + H+ + H2O => ITP + Ammonium  (cytosol)
   Genes: none (spontaneous)

27. Adentylate kinase (ITP)
   AMP + ITP <=> ADP + IDP  (cytosol)
   Genes: WP_067878876.1

28. Nucleoside-triphosphatase (ITP), EC 3.6.1.5
   H2O + ITP => H+ + IDP + Phosphate  (cytosol)
   Genes: WP_067878260.1

29. Nucleoside triphosphate pyrophosphorylase (itp), EC 3.6.1.8
   H2O + ITP => H+ + IMP + Diphosphate  (cytosol)
   Genes: WP_067875190.1

30. Cytosine deaminase, EC 3.5.4.1
   Cytosine + H+ + H2O => Ammonium + Uracil  (cytosol)
   Genes: WP_067872280.1

31. Uracil phosphoribosyltransferase, EC 2.4.2.9
   5-Phospho-alpha-D-ribose 1-diphosphate + Uracil => Diphosphate + UMP  (cytosol)
   Genes: WP_067872277.1 or WP_067881816.1

32. 5'-nucleotidase (UMP), EC 3.1.3.5
   H2O + UMP => Phosphate + Uridine  (cytosol)
   Genes: WP_067882276.1

33. UMP kinase, EC 2.7.4.4
   ATP + UMP <=> ADP + UDP  (cytosol)
   Genes: WP_067875594.1 or WP_067882086.1

34. Cytidine deaminase, EC 3.5.4.5
   Cytidine + H+ + H2O => Ammonium + Uridine  (cytosol)
   Genes: WP_067878510.1

35. Cytidylate kinase (CMP), EC 2.7.4.25
   ATP + CMP <=> ADP + CDP  (cytosol)
   Genes: WP_067882086.1

36. Nucleoside-diphosphate kinase (ATP:CDP), EC 2.7.4.6
   ATP + CDP <=> ADP + CTP  (cytosol)
   Genes: WP_067876282.1

37. Nucleoside-triphosphatase (CTP), EC 3.6.1.5
   CTP + H2O => CDP + H+ + Phosphate  (cytosol)
   Genes: WP_067878260.1

38. Ribonucleoside-diphosphate reductase (CDP), EC 1.17.4.1
   CDP + Reduced thioredoxin => DCDP + H2O + Oxidized thioredoxin  (cytosol)
   Genes: WP_067877789.1 or WP_067880946.1 or (WP_067873147.1 and WP_067881294.1)

39. Cytidylate kinase (dCMP), EC 2.7.4.25
   ATP + DCMP <=> ADP + DCDP  (cytosol)
   Genes: WP_067882086.1

40. Nucleoside-diphosphate kinase (ATP:dCDP), EC 2.7.4.6
   ATP + DCDP <=> ADP + DCTP  (cytosol)
   Genes: WP_067876282.1

41. DCTP deaminase, EC 3.5.4.13
   DCTP + H+ + H2O => DUTP + Ammonium  (cytosol)
   Genes: WP_067880724.1

42. DUTP diphosphatase, EC 3.6.1.23
   DUTP + H2O => DUMP + H+ + Diphosphate  (cytosol)
   Genes: WP_067875955.1

43. 5'-nucleotidase (dUMP), EC 3.1.3.89
   DUMP + H2O => Deoxyuridine + Phosphate  (cytosol)
   Genes: WP_067882276.1

44. Deoxyuridine kinase (ATP:Deoxyuridine), EC 2.7.1.21
   ATP + Deoxyuridine => ADP + DUMP + H+  (cytosol)
   Genes: WP_055855900.1

45. Thymidylate synthase, EC 2.1.1.45
   DUMP + 5,10-Methylenetetrahydrofolate => 7,8-Dihydrofolate + DTMP  (cytosol)
   Genes: WP_067877675.1 or WP_067878230.1

46. DTMP kinase, EC 2.7.4.9
   ATP + DTMP <=> ADP + DTDP  (cytosol)
   Genes: WP_067878757.1

47. Nucleoside-diphosphate kinase (ATP:dTDP), EC 2.7.4.6
   ATP + DTDP <=> ADP + DTTP  (cytosol)
   Genes: WP_067876282.1

48. Nucleoside triphosphate pyrophosphorylase (dttp), EC 3.6.1.19
   DTTP + H2O => DTMP + H+ + Diphosphate  (cytosol)
   Genes: WP_067874795.1

49. 5'-nucleotidase (dTMP), EC 3.1.3.89
   DTMP + H2O => Phosphate + Thymidine  (cytosol)
   Genes: WP_067882276.1

50. Thymidine kinase (ATP:thymidine), EC 2.7.1.21
   ATP + Thymidine => ADP + DTMP + H+  (cytosol)
   Genes: WP_055855900.1

51. Nucleoside-diphosphate kinase (ATP:dUDP), EC 2.7.4.6
   ATP + DUDP <=> ADP + DUTP  (cytosol)
   Genes: WP_067876282.1

52. Nucleoside triphosphate pyrophosphorylase (dctp), EC 3.6.1.65
   DCTP + H2O => DCMP + H+ + Diphosphate  (cytosol)
   Genes: WP_067874429.1 or WP_067874795.1

53. Nucleoside triphosphate pyrophosphorylase (ctp), EC 3.6.1.8
   CTP + H2O => CMP + H+ + Diphosphate  (cytosol)
   Genes: WP_067874429.1 or WP_067874795.1

54. Ribonucleoside-triphosphate reductase (CTP) (flavodoxin)
   CTP + Flavodoxin (reduced) - obsolete => DCTP + H2O + Flavodoxin (oxidized) - obsolete  (cytosol)

55. Deoxyadenosine deaminase, EC 3.5.4.4
   Deoxyadenosine + H+ + H2O => Deoxyinosine + Ammonium  (cytosol)

56. Diguanylate cyclase
   2 GTP => 2 Diphosphate + Cyclic diguanosine monophosphate  (cytosol)
   Genes: WP_067872132.1 or WP_067872296.1 or WP_067878720.1 or WP_067880244.1 or WP_067882559.1 or WP_084003171.1 or WP_084003455.1

57. GTP diphosphohydrolase, EC 3.6.1.5
   GTP + 2 H2O => GMP + 2 H+ + 2 Phosphate  (cytosol)
   Genes: WP_067876032.1

58. GTP amine hydrolysis (spontaneous)
   GTP + H+ + H2O => Ammonium + XTP  (cytosol)
   Genes: none (spontaneous)

59. Nucleoside triphosphate pyrophosphorylase (xtp), EC 3.6.1.66
   H2O + XTP => H+ + Diphosphate + Xanthosine 5'-phosphate  (cytosol)
   Genes: WP_067875190.1

60. Guanylate cyclase, EC 4.6.1.2
   GTP => 3',5'-Cyclic GMP + Diphosphate  (cytosol)
   Genes: WP_067871599.1

61. 3',5'-cyclic-nucleotide phosphodiesterase, EC 3.1.4.35
   3',5'-Cyclic GMP + H2O => GMP + H+  (cytosol)
   Genes: WP_067872666.1 or WP_067880244.1

62. Linear diguanylate phosphodiesterase
   H2O + 5-Phosphoguanylyl(3->5)guanosine => 2 GMP + H+  (cytosol)

63. Nucleoside-diphosphate kinase (ATP:GDP), EC 2.7.4.6
   ATP + GDP <=> ADP + GTP  (cytosol)
   Genes: WP_067876282.1

64. Nucleoside-diphosphate kinase (ATP:UDP), EC 2.7.4.6
   ATP + UDP <=> ADP + UTP  (cytosol)
   Genes: WP_067876282.1

65. Nucleoside triphosphate pyrophosphorylase (utp), EC 3.6.1.8
   H2O + UTP => H+ + Diphosphate + UMP  (cytosol)
   Genes: WP_067874795.1

66. Nicotinate-nucleotide adenylyltransferase, EC 2.7.7.18
   ATP + H+ + Nicotinate D-ribonucleotide <=> Deamino-NAD+ + Diphosphate  (cytosol)
   Genes: WP_074401009.1

67. 5'-nucleotidase (UMP), EC 3.1.3.5
   H2O + UMP => Phosphate + Uridine  (periplasm)
   Genes: WP_084003562.1

68. Nucleoside-triphosphatase (GTP), EC 3.6.5.6
   GTP + H2O => GDP + H+ + Phosphate  (cytosol)
   Genes: WP_067878260.1

69. Nucleoside triphosphate pyrophosphorylase (gtp), EC 3.6.1.8
   GTP + H2O => GMP + H+ + Diphosphate  (cytosol)
   Genes: WP_067874795.1 or WP_067877891.1

70. Nucleoside triphosphate pyrophosphorylase (atp), EC 3.6.1.8
   ATP + H2O => AMP + H+ + Diphosphate  (cytosol)
   Genes: WP_067874795.1

71. Nucleoside triphosphate tripolyhydrolase
   GTP + H2O => Guanosine + Inorganic triphosphate  (cytosol)
   Genes: WP_067876939.1

72. Ribonucleoside-diphosphate reductase (ADP), EC 1.17.4.1
   ADP + Reduced thioredoxin => DADP + H2O + Oxidized thioredoxin  (cytosol)
   Genes: WP_067877789.1 or WP_067880946.1

73. Deoxyadenylate kinase, EC 2.7.4.3
   ATP + DAMP <=> ADP + DADP  (cytosol)
   Genes: WP_067882642.1

74. Nucleoside-diphosphate kinase (ATP:dADP), EC 2.7.4.6
   ATP + DADP <=> ADP + DATP  (cytosol)
   Genes: WP_067876282.1

75. Nucleoside triphosphate pyrophosphorylase (datp), EC 3.6.1.19
   DATP + H2O => DAMP + H+ + Diphosphate  (cytosol)
   Genes: WP_067874795.1

76. Ribonucleoside-diphosphate reductase (GDP), EC 1.17.4.1
   GDP + Reduced thioredoxin => DGDP + H2O + Oxidized thioredoxin  (cytosol)
   Genes: WP_067877789.1 or WP_067880946.1 or (WP_067873147.1 and WP_067881294.1)

77. Deoxyguanylate kinase (dGMP:ATP), EC 2.7.4.8
   ATP + DGMP <=> ADP + DGDP  (cytosol)
   Genes: WP_084003406.1

78. Nucleoside-diphosphate kinase (ATP:dGDP), EC 2.7.4.6
   ATP + DGDP <=> ADP + DGTP  (cytosol)
   Genes: WP_067876282.1

79. Nucleoside triphosphate pyrophosphorylase (dgtp), EC 3.6.1.19
   DGTP + H2O => DGMP + H+ + Diphosphate  (cytosol)
   Genes: WP_067874795.1 or WP_067877891.1

80. Nucleoside triphosphate tripolyhydrolase, EC 3.1.5.1
   DGTP + H2O => Deoxyguanosine + Inorganic triphosphate  (cytosol)
   Genes: WP_067876939.1

81. Ribonucleoside-diphosphate reductase (UDP), EC 1.17.4.1
   Reduced thioredoxin + UDP => DUDP + H2O + Oxidized thioredoxin  (cytosol)
   Genes: WP_067877789.1 or WP_067880946.1

82. Ribonucleoside-diphosphate reductase (UDP) (glutaredoxin)
   Glutaredoxin (reduced) + UDP => DUDP + Glutaredoxin (oxidized) + H2O  (cytosol)

83. Xanthosine hydrolase, EC 3.2.2.1
   H2O + Xanthosine => D-Ribose + Xanthine  (cytosol)
   Genes: WP_067879046.1